Organism: Trichoderma atroviride IMI 206040. Proteins placed by automatic annotation (unreviewed entries).

Other members. Genes: TRIATDRAFT_297934 (G9NKB1), TRIATDRAFT_229560 (G9P572), TRIATDRAFT_302809 (G9PBW0)

Pathway: 7,8-dihydroneopterin triphosphate biosynthesis (cofactor biosynthesis) in Trichoderma atroviride IMI 206040.
